Fcrla
Organism: Mus musculus (translated from human by orthology)
Evidence: text mining, prediction, high-throughput screens or automatic expansion of pathway diagrams; not curated as such by hand
Identifier: Q920A9
Protein name: Fc receptor-like A

Text-mined or predicted regulation:
- Transcription factors without a cited paper, each regulates transcription of Fcrla: Cebpa, Fos [PAZAR, DoRothEA confidence D]; Mef2a, Mef2c [ENCODE-proximal]